Organism: Lactuca sativa
Source: MapMan bin assignment (PLAZA 5.0)

Genes assigned to this bin (2):
- Lsat_1_v5_gn_6_60801
- Lsat_1_v5_gn_1_72160

MapMan bin: Protein homeostasis > ubiquitin-proteasome system > ubiquitin-fold protein deconjugation > ubiquitin deconjugation > UBP deubiquitinase activities > deubiquitinase (UBP1-2)
Identifier: 19.2.3.1.1.1
Parent bin: Protein homeostasis > ubiquitin-proteasome system > ubiquitin-fold protein deconjugation > ubiquitin deconjugation > UBP deubiquitinase activities
